Protein modification > glycosylation > N-linked glycosylation > complex N-glycan maturation
Lactuca sativa, MapMan bin assignment (PLAZA 5.0)

Identifier: 18.1.1.6
Parent bin: Protein modification > glycosylation > N-linked glycosylation
Child terms with annotated genes: Protein modification > glycosylation > N-linked glycosylation > complex N-glycan maturation > class-I glucosidase I (1); Protein modification > glycosylation > N-linked glycosylation > complex N-glycan maturation > alpha-1,4-fucosyltransferase (1); Protein modification > glycosylation > N-linked glycosylation > complex N-glycan maturation > class-II glucosidase II heterodimer (3); Protein modification > glycosylation > N-linked glycosylation > complex N-glycan maturation > class-I alpha-mannosidase I (2); Protein modification > glycosylation > N-linked glycosylation > complex N-glycan maturation > class-II alpha-mannosidase II (1); Protein modification > glycosylation > N-linked glycosylation > complex N-glycan maturation > N-acetylglucosamine transferase (GnT-I) (2); Protein modification > glycosylation > N-linked glycosylation > complex N-glycan maturation > N-acetylglucosaminyltransferase (GnT-II) (1); Protein modification > glycosylation > N-linked glycosylation > complex N-glycan maturation > beta-1,2-xylosyltransferase (1); Protein modification > glycosylation > N-linked glycosylation > complex N-glycan maturation > alpha-1,3-fucosyltransferase (3); Protein modification > glycosylation > N-linked glycosylation > complex N-glycan maturation > beta-1,3-galactosyltransferase (1)

Protein modification > glycosylation > N-linked glycosylation > complex N-glycan maturation > class-I glucosidase I (1):
Lsat_1_v5_gn_3_29780

Protein modification > glycosylation > N-linked glycosylation > complex N-glycan maturation > alpha-1,4-fucosyltransferase (1):
- Lsat_1_v5_gn_4_135220

Protein modification > glycosylation > N-linked glycosylation > complex N-glycan maturation > class-II glucosidase II heterodimer (3):
Lsat_1_v5_gn_2_50861 Lsat_1_v5_gn_5_69101 Lsat_1_v5_gn_6_56060

Protein modification > glycosylation > N-linked glycosylation > complex N-glycan maturation > class-I alpha-mannosidase I (2):
- Lsat_1_v5_gn_4_88540
- Lsat_1_v5_gn_5_137360

Protein modification > glycosylation > N-linked glycosylation > complex N-glycan maturation > class-II alpha-mannosidase II (1):
- Lsat_1_v5_gn_2_90780

Protein modification > glycosylation > N-linked glycosylation > complex N-glycan maturation > N-acetylglucosamine transferase (GnT-I) (2):
- Lsat_1_v5_gn_3_48560
- Lsat_1_v5_gn_4_71380

Protein modification > glycosylation > N-linked glycosylation > complex N-glycan maturation > N-acetylglucosaminyltransferase (GnT-II) (1):
- Lsat_1_v5_gn_7_96920

Protein modification > glycosylation > N-linked glycosylation > complex N-glycan maturation > beta-1,2-xylosyltransferase (1):
Lsat_1_v5_gn_7_114040

Protein modification > glycosylation > N-linked glycosylation > complex N-glycan maturation > alpha-1,3-fucosyltransferase (3):
- Lsat_1_v5_gn_5_112540
- Lsat_1_v5_gn_7_86701
- Lsat_1_v5_gn_9_109780

Protein modification > glycosylation > N-linked glycosylation > complex N-glycan maturation > beta-1,3-galactosyltransferase (1):
- Lsat_1_v5_gn_8_52660
